DUMP biosynthesis in Shinella granuli

Class: Pyrimidine metabolism. Proteins placed by automatic annotation (unreviewed entries).

Sub-pathway: dUMP from dCTP (dUTP route)
Step 2 of 2: dUTP diphosphatase (EC 3.6.1.23). Genes: dut (EV665_104147, A0A4R2D3N4)
  dUTP + H2O = dUMP + diphosphate + H(+) [RHEA:10248]
